DTDP-L-rhamnose biosynthesis in Desulfovibrio psychrotolerans

Class: Carbohydrate biosynthesis. Proteins placed by automatic annotation (unreviewed entries).

Member: dTDP-4-dehydrorhamnose 3,5-epimerase (EC 5.1.3.13). Genes: rfbC (DSM19430T_06400, A0A7J0BQG3)
  dTDP-4-dehydro-6-deoxy-alpha-D-glucose = dTDP-4-dehydro-beta-L-rhamnose [RHEA:16969]
Member: dTDP-4-dehydrorhamnose reductase (EC 1.1.1.133). Genes: rfbD (DSM19430T_21880, A0A7J0BX05), spsK (DSM19430T_28180, A0A7J0BYS8)
  dTDP-beta-L-rhamnose + NADP(+) = dTDP-4-dehydro-beta-L-rhamnose + NADPH + H(+) [RHEA:21796]
